# MAPK signaling pathway - plant - Abrus precatorius (Indian licorice)
KEGG pathway aprc04016
Organism: Abrus precatorius (Indian licorice) (Eukaryotes > Plants > Eudicots > Pea family)
Projected from a reference pathway through KEGG orthologs, so not all of it need apply to this organism.
Class: Environmental Information Processing > Signal transduction

Mitogen-activated protein kinase (MAPK) cascades, the evolutionarily conserved signaling modules in all eukaryotes, serve in transducing extracellular signals to the nucleus or cytoplasm for appropriate cellular responses, including cell division, differentiation, programmed cell death, and adaption to various stresses. In plant, several cascades are triggered by different biotic and abiotic stress stimuli such as pathogen infection, wounding, low temperature, drought, osmotic shock, high salinity, and reactive oxygen species. MAPK pathways also play pivotal roles in processes such as hormonal and developmental signaling. Multiple functional pathways initiated from distinct receptors often share the same kinase components while maintaining their signaling specificity. In contrast to those of animals and fungi, all the plant MAPK genes that have been reported belong to extracellular signal-regulated kinase (ERK) subfamily.

Interactions and regulation (reference wiring, genes placed by orthology)
Key: -> activation, -| inhibition, => induced expression, =| repressed expression, --- binding, -+- dissociation, ..> indirect effect, -/- lost interaction, ... state change.
the complex of 113860061 [FLS2] + 113853133 [BAK1]/113860180 [BAK1] -> 113846709 [MEKK1]/113869923 [MEKK1] (indirect effect)
113846709 [MEKK1]/113869923 [MEKK1] -> 113846212 [MKK2]/113867789 [MKK2] (phosphorylation)
113846212 [MKK2]/113867789 [MKK2] -> 113849218 [MPK4]/113856600 [MPK4]/113860695 [MPK4] (phosphorylation)
113849218 [MPK4]/113856600 [MPK4]/113860695 [MPK4] -> 113850490 [MKS1] group (113850490 [MKS1], 113853145 [MKS1], 113853273 [MKS1], 113854683 [MKS1]) (phosphorylation)
113850490 [MKS1] group -> 113845977 [WRKY33] group (113845977 [WRKY33], 113848955 [WRKY33], 113850063 [WRKY33], 113863379 [WRKY33])
the complex of 113846709 [MEKK1]/113869923 [MEKK1] + 113860061 [FLS2] + 113853133 [BAK1]/113860180 [BAK1] -> 113846709 [MEKK1]/113869923 [MEKK1] (indirect effect)
113857142 [MKK4_5] -> 113846709 [MEKK1]/113869923 [MEKK1]; 113860212 [MPK3]/113857477 [MPK6] (phosphorylation)
113860212 [MPK3]/113857477 [MPK6] -> 113867469 [VIP1]/113873853 [VIP1]; 113850216 [ACS1_2_6] group (113850216 [ACS1_2_6], 113854068 [ACS1_2_6], 113862976 [ACS1_2_6], 113869425 [ACS1_2_6]) (phosphorylation)
113860212 [MPK3]/113857477 [MPK6] -> 113850509 [WRKY22]/113861073 [WRKY22]/113855747 [WRKY29] (indirect effect)
113867469 [VIP1]/113873853 [VIP1] => 113852697 [PR1] group (113852697 [PR1], 113852722 [PR1], 113853110 [PR1], 113858511 [PR1], 113859926 [PR1])
113849435 [OXI1]/113850358 [OXI1] -> 113848953 [ndk]/113849366 [ndk]; 113860212 [MPK3]/113857477 [MPK6]; 113861282 [ANP1] (indirect effect)
113861282 [ANP1] -> 113857142 [MKK4_5] (phosphorylation)
113848953 [ndk]/113849366 [ndk] -> 113860212 [MPK3]/113857477 [MPK6] (phosphorylation)
113846330 [TMEM222]/113869584 [TMEM222] -> 113861283 [ETR] group (113861283 [ETR], 113861550 [ETR], 113871058 [ETR], 113871358 [ETR], 113871713 [ETR], 113872559 [ETR], 113872963 [ETR])
113861283 [ETR] group -> 113861534 [CTR1]/113871186 [CTR1]/113872689 [CTR1]
113861534 [CTR1]/113871186 [CTR1]/113872689 [CTR1] -| 113861286 [EIN2]/113872097 [EIN2] (indirect effect)
113861534 [CTR1]/113871186 [CTR1]/113872689 [CTR1] -| 113855320 [MKK9]/113868022 [MKK9] (phosphorylation)
113855320 [MKK9]/113868022 [MKK9] -> 113860212 [MPK3]/113857477 [MPK6] (phosphorylation)
113860212 [MPK3]/113857477 [MPK6] -> 113846200 [EIN3] group (113846200 [EIN3], 113851304 [EIN3], 113854545 [EIN3], 113855676 [EIN3], 113858009 [EIN3], 113858042 [EIN3], 113865169 [EIN3], 113871567 [EIN3]) (phosphorylation)
113846200 [EIN3] group => 113860737 [ERF1] group (113860737 [ERF1], 113860739 [ERF1], 113860740 [ERF1], 113862067 [ERF1], 113870717 [ERF1], 113870719 [ERF1], 113871510 [ERF1], 113873162 [ERF1], 113873299 [ERF1])
113860737 [ERF1] group => 113857792 [CHIB] group (113857792 [CHIB], 113866012 [CHIB], 113868816 [CHIB], 113869038 [CHIB])
113867694 [MKK3] -> 113866375 [MPK1_2]/113857375 [MPK7_14] (phosphorylation)
113866375 [MPK1_2]/113857375 [MPK7_14] => 113852697 [PR1] group (indirect effect)
113867694 [MKK3] -> 113857477 [MPK6] (phosphorylation)
113857477 [MPK6] -| 113857589 [MYC2]/113869102 [MYC2] (phosphorylation)
113857589 [MYC2]/113869102 [MYC2] =| 113857792 [CHIB] group
113861016 [XRN4]/113871652 [XRN4] -| 113846792 [EBF1_2]/113847742 [EBF1_2]/113864641 [EBF1_2] (indirect effect)
113846792 [EBF1_2]/113847742 [EBF1_2]/113864641 [EBF1_2] -| 113846200 [EIN3] group (ubiquitination)
113847156 [PYL] group (113847156 [PYL], 113847977 [PYL], 113849080 [PYL], 113850160 [PYL], 113850393 [PYL], 113850862 [PYL], 113852106 [PYL], 113858648 [PYL], 113860607 [PYL], 113863207 [PYL], 113866247 [PYL], 113869568 [PYL], 113871248 [PYL]) -| 113846026 [PP2C] group (113846026 [PP2C], 113846044 [PP2C], 113846249 [PP2C], 113846919 [PP2C], 113849782 [PP2C], 113854392 [PP2C], 113867757 [PP2C], 113869198 [PP2C])
113846026 [PP2C] group -| 113845822 [SNRK2] group (113845822 [SNRK2], 113848858 [SNRK2], 113853300 [SNRK2], 113856661 [SNRK2], 113857398 [SNRK2], 113857475 [SNRK2], 113860012 [SNRK2], 113868449 [SNRK2], 113869905 [SNRK2], 113870364 [SNRK2], 113870998 [SNRK2], 113873833 [SNRK2]) (dephosphorylation)
113845822 [SNRK2] group -> 113852175 [MAPKKK17_18]/113856610 [MAPKKK17_18]/113859725 [MAPKKK17_18] (indirect effect)
113852175 [MAPKKK17_18]/113856610 [MAPKKK17_18]/113859725 [MAPKKK17_18] -> 113867694 [MKK3]
113846212 [MKK2]/113867789 [MKK2] -> 113849218 [MPK4] group (113849218 [MPK4], 113856600 [MPK4], 113860695 [MPK4], 113857477 [MPK6]) (phosphorylation)
113847619 [CALM] group (113847619 [CALM], 113853635 [CALM], 113860176 [CALM], 113861172 [CALM], 113863515 [CALM], 113867030 [CALM], 113872002 [CALM], 113874871 [CALM]) -> 113856312 [MPK8]
113856312 [MPK8] =| 113845792 [RBOH]/113853044 [RBOH] (indirect effect)
113845792 [RBOH]/113853044 [RBOH] => 113849435 [OXI1]/113850358 [OXI1] (indirect effect)
113867694 [MKK3] -> 113856312 [MPK8] (phosphorylation)

Genes
113860061: LRR receptor-like serine/threonine-protein kinase FLS2 [K13420; EC 2.7.11.1]
113853133: BRASSINOSTEROID INSENSITIVE 1-associated receptor kinase 1 isoform X1 [K13416; EC 2.7.10.1, 2.7.11.1]
113860180: BRASSINOSTEROID INSENSITIVE 1-associated receptor kinase 1-like isoform X1 [K13416; EC 2.7.10.1, 2.7.11.1]
113846709: mitogen-activated protein kinase kinase kinase 1 [K13414; EC 2.7.11.25]
113869923: mitogen-activated protein kinase kinase kinase 1-like [K13414; EC 2.7.11.25]
113846212: mitogen-activated protein kinase kinase 2 [K20603; EC 2.7.12.2]
113867789: mitogen-activated protein kinase kinase 2-like [K20603; EC 2.7.12.2]
113849218: mitogen-activated protein kinase homolog MMK2-like isoform X1 [K20600; EC 2.7.11.24]
113856600: mitogen-activated protein kinase homolog MMK2-like isoform X1 [K20600; EC 2.7.11.24]
113860695: mitogen-activated protein kinase homolog MMK2 [K20600; EC 2.7.11.24]
113850490: protein MKS1-like [K20725]
113853145: protein MKS1-like [K20725]
113853273: nuclear speckle RNA-binding protein B-like [K20725]
113854683: protein MKS1 [K20725]
113845977: WRKY transcription factor WRKY24-like isoform X1 [K13424]
113848955: WRKY transcription factor WRKY24-like [K13424]
113850063: probable WRKY transcription factor 33 [K13424]
113863379: probable WRKY transcription factor 33 isoform X1 [K13424]
113857142: mitogen-activated protein kinase kinase 5 [K13413; EC 2.7.12.2]
113860212: mitogen-activated protein kinase 3-like [K20536; EC 2.7.11.24]
113857477: mitogen-activated protein kinase homolog MMK1 [K14512; EC 2.7.11.24]
113867469: transcription factor VIP1-like [K20557]
113873853: transcription factor VIP1-like [K20557]
113852697: pathogenesis-related protein 1-like [K13449]
113852722: pathogenesis-related protein 1-like [K13449]
113853110: basic form of pathogenesis-related protein 1-like [K13449]
113858511: pathogenesis-related protein 1-like [K13449]
113859926: basic form of pathogenesis-related protein 1-like [K13449]
113850509: WRKY transcription factor 22-like [K13425]
113861073: WRKY transcription factor 22 [K13425]
113855747: probable WRKY transcription factor 29 [K13426]
113850216: 1-aminocyclopropane-1-carboxylate synthase-like [K20772; EC 4.4.1.14]
113854068: 1-aminocyclopropane-1-carboxylate synthase [K20772; EC 4.4.1.14]
113862976: 1-aminocyclopropane-1-carboxylate synthase 1-like [K20772; EC 4.4.1.14]
113869425: 1-aminocyclopropane-1-carboxylate synthase-like [K20772; EC 4.4.1.14]
113849435: serine/threonine-protein kinase OXI1-like [K20714; EC 2.7.11.1]
113850358: serine/threonine-protein kinase OXI1-like [K20714; EC 2.7.11.1]
113848953: nucleoside diphosphate kinase 2, chloroplastic [K00940; EC 2.7.4.6]
113849366: nucleoside diphosphate kinase 1 [K00940; EC 2.7.4.6]
113861282: mitogen-activated protein kinase kinase kinase NPK1 [K20606; EC 2.7.11.25]
113867694: mitogen-activated protein kinase kinase 3 [K20607; EC 2.7.12.2]
113866375: mitogen-activated protein kinase homolog NTF3 [K20535; EC 2.7.11.24]
113857375: mitogen-activated protein kinase 7 [K20537; EC 2.7.11.24]
113861283: ethylene response sensor 1-like [K14509; EC 2.7.13.-]
113861550: protein EIN4-like isoform X1 [K14509; EC 2.7.13.-]
113871058: ethylene receptor 2-like isoform X1 [K14509; EC 2.7.13.-]
113871358: protein EIN4-like isoform X1 [K14509; EC 2.7.13.-]
113871713: ethylene receptor [K14509; EC 2.7.13.-]
113872559: probable ethylene response sensor 1 isoform X1 [K14509; EC 2.7.13.-]
113872963: ethylene receptor 2-like [K14509; EC 2.7.13.-]
113861534: serine/threonine-protein kinase CTR1-like isoform X1 [K14510; EC 2.7.11.1]
113871186: serine/threonine-protein kinase CTR1-like [K14510; EC 2.7.11.1]
113872689: serine/threonine-protein kinase CTR1-like isoform X1 [K14510; EC 2.7.11.1]
113846330: protein REVERSION-TO-ETHYLENE SENSITIVITY1 isoform X1 [K20726]
113869584: protein RTE1-HOMOLOG isoform X1 [K20726]
113849347: copper-transporting ATPase HMA4-like isoform X1 [K17686; EC 7.2.2.8]
113856547: probable copper-transporting ATPase HMA5 [K17686; EC 7.2.2.8]
113858315: copper-transporting ATPase RAN1-like [K17686; EC 7.2.2.8]
113858996: copper-transporting ATPase PAA1, chloroplastic [K17686; EC 7.2.2.8]
113866356: copper-transporting ATPase PAA2, chloroplastic isoform X1 [K17686; EC 7.2.2.8]
113867590: copper-transporting ATPase RAN1-like isoform X1 [K17686; EC 7.2.2.8]
113869347: probable copper-transporting ATPase HMA5 [K17686; EC 7.2.2.8]
113870190: probable copper-transporting ATPase HMA5 [K17686; EC 7.2.2.8]
113855320: mitogen-activated protein kinase kinase 9-like [K20604; EC 2.7.12.2]
113868022: mitogen-activated protein kinase kinase 9-like [K20604; EC 2.7.12.2]
113846200: ETHYLENE INSENSITIVE 3-like 1 protein [K14514]
113851304: putative ETHYLENE INSENSITIVE 3-like 4 protein [K14514]
113854545: ETHYLENE INSENSITIVE 3-like 3 protein [K14514]
113855676: protein ETHYLENE-INSENSITIVE 3-like 1a [K14514]
113858009: protein ETHYLENE INSENSITIVE 3-like [K14514]
113858042: protein ETHYLENE INSENSITIVE 3-like isoform X1 [K14514]
113865169: ETHYLENE INSENSITIVE 3-like 3 protein isoform X1 [K14514]
113871567: putative ETHYLENE INSENSITIVE 3-like 4 protein [K14514]
113861286: ethylene-insensitive protein 2-like [K14513]
113872097: ethylene-insensitive protein 2-like [K14513]
113846792: EIN3-binding F-box protein 1 isoform X1 [K14515]
113847742: EIN3-binding F-box protein 1-like isoform X1 [K14515]
113864641: EIN3-binding F-box protein 1-like [K14515]
113861016: 5'-3' exoribonuclease 4 [K20553; EC 3.1.13.-]
113871652: 5'-3' exoribonuclease 4-like [K20553; EC 3.1.13.-]
113860737: ethylene-responsive transcription factor 1B-like [K14516]
113860739: ethylene-responsive transcription factor 1B-like [K14516]
113860740: ethylene-responsive transcription factor 1B-like [K14516]
113862067: ethylene-responsive transcription factor 1B-like [K14516]
113870717: ethylene-responsive transcription factor 1B-like [K14516]
113870719: ethylene-responsive transcription factor 1B-like [K14516]
113871510: ethylene-responsive transcription factor 1B-like [K14516]
113873162: ethylene-responsive transcription factor 1B-like [K14516]
113873299: ethylene-responsive transcription factor 1B-like [K14516]
113857792: endochitinase-like [K20547; EC 3.2.1.14]
113866012: endochitinase A2 [K20547; EC 3.2.1.14]
113868816: endochitinase-like [K20547; EC 3.2.1.14]
113869038: endochitinase-like [K20547; EC 3.2.1.14]
113857589: transcription factor MYC2-like isoform X1 [K13422]
113869102: transcription factor MYC2-like [K13422]
113847156: abscisic acid receptor PYL4-like [K14496]
113847977: abscisic acid receptor PYL2 [K14496]
113849080: abscisic acid receptor PYL9-like [K14496]
113850160: abscisic acid receptor PYL4-like [K14496]
113850393: abscisic acid receptor PYL4 [K14496]
113850862: abscisic acid receptor PYL8-like [K14496]
113852106: abscisic acid receptor PYL12-like [K14496]
113858648: abscisic acid receptor PYR1-like [K14496]
113860607: abscisic acid receptor PYL9-like [K14496]
113863207: abscisic acid receptor PYL4 [K14496]
113866247: abscisic acid receptor PYL2-like [K14496]
113869568: abscisic acid receptor PYR1 [K14496]
113871248: abscisic acid receptor PYL8 [K14496]
113846026: protein phosphatase 2C 50-like isoform X1 [K14497; EC 3.1.3.16]
113846044: protein phosphatase 2C 37-like [K14497; EC 3.1.3.16]
113846249: protein phosphatase 2C 50-like [K14497; EC 3.1.3.16]
113846919: probable protein phosphatase 2C 8 [K14497; EC 3.1.3.16]
113849782: protein phosphatase 2C 37-like [K14497; EC 3.1.3.16]
113854392: probable protein phosphatase 2C 6 [K14497; EC 3.1.3.16]
113867757: probable protein phosphatase 2C 6 [K14497; EC 3.1.3.16]
113869198: probable protein phosphatase 2C 8 [K14497; EC 3.1.3.16]
113845822: serine/threonine-protein kinase SAPK2-like isoform X1 [K14498; EC 2.7.11.1]
113848858: serine/threonine-protein kinase SAPK3-like isoform X1 [K14498; EC 2.7.11.1]
113853300: serine/threonine-protein kinase SRK2A-like isoform X1 [K14498; EC 2.7.11.1]
113856661: serine/threonine-protein kinase SRK2A [K14498; EC 2.7.11.1]
113857398: serine/threonine-protein kinase SRK2I isoform X1 [K14498; EC 2.7.11.1]
113857475: serine/threonine-protein kinase SRK2E isoform X1 [K14498; EC 2.7.11.1]
113860012: serine/threonine-protein kinase SAPK7-like [K14498; EC 2.7.11.1]
113868449: serine/threonine-protein kinase SAPK3-like isoform X1 [K14498; EC 2.7.11.1]
113869905: serine/threonine-protein kinase SRK2E-like isoform X1 [K14498; EC 2.7.11.1]
113870364: serine/threonine-protein kinase SRK2A-like [K14498; EC 2.7.11.1]
113870998: serine/threonine-protein kinase SAPK2-like [K14498; EC 2.7.11.1]
113873833: serine/threonine-protein kinase SAPK2 isoform X1 [K14498; EC 2.7.11.1]
113852175: mitogen-activated protein kinase kinase kinase 18-like [K20716]
113856610: mitogen-activated protein kinase kinase kinase 18-like [K20716]
113859725: mitogen-activated protein kinase kinase kinase 18-like [K20716]
113848514: catalase-4-like isoform X1 [K03781; EC 1.11.1.6]
113865186: catalase-4 isoform X1 [K03781; EC 1.11.1.6]
113856312: mitogen-activated protein kinase 9-like [K20538; EC 2.7.11.24]
113847619: calcium-binding protein CP1 [K02183]
113853635: calmodulin-2/4 isoform X1 [K02183]
113860176: probable calcium-binding protein CML45 [K02183]
113861172: calmodulin-2/4 isoform X1 [K02183]
113863515: probable calcium-binding protein CML45 [K02183]
113867030: calmodulin isoform X1 [K02183]
113872002: calmodulin-alpha-like [K02183]
113874871: calmodulin-2/4 isoform X1 [K02183]
113845792: respiratory burst oxidase homolog protein E [K13447; EC 1.6.3.-, 1.11.1.-]
113853044: respiratory burst oxidase homolog protein C-like isoform X1 [K13447; EC 1.6.3.-, 1.11.1.-]
113853729: respiratory burst oxidase homolog protein
